One subsystem of AGORA2 Lactobacillus kalixensis DSM 16043, a genome-scale metabolic model of Lactobacillus kalixensis DSM 16043, version 2.01: 3 reactions and 2 genes.
Reactions are grouped by the subsystem they have in other AGORA2 strains.

- 3-Dehydroquinate -> 3-Dehydroshikimate + H2O in the cytoplasm. 3-dehydroquinate dehydratase, irreversible (EC 4.2.1.10), encoded by FC46_RS06720. MetaNetX MNXR55233.
- L-Arogenate + Oxaloacetate <-> L-aspartate + Prephenate in the cytoplasm. L-arogenate:2-oxoglutarate aminotransferase (EC 2.6.1.57), encoded by FC46_RS00105. MetaNetX MNXR8691.
- 2-Oxoglutarate + L-phenylalanine <-> L-glutamate + keto-phenylpyruvate in the cytoplasm. Phenylalanine Transaminase (EC 2.6.1.1, 2.6.1.42, 2.6.1.5, 2.6.1.57, 2.6.1.58, 2.6.1.9), encoded by FC46_RS00105. Rhea 25155; KEGG R00694; MetaNetX MNXR102631.

Subsystem: Phenylalanine metabolism